MapMan bin: Secondary metabolism > phenolics > p-coumaroyl-CoA biosynthesis > p-coumarate:CoA ligase (4CL)
Species: Digitaria exilis
Database: MapMan bin assignment (PLAZA 5.0)
Identifier: 9.2.1.3
Parent bin: Secondary metabolism > phenolics > p-coumaroyl-CoA biosynthesis

Genes assigned to this bin (9):
Dexi1A01G0006230, Dexi1A01G0024090, Dexi1B01G0005980, Dexi1B01G0023140, Dexi6A01G0009190, Dexi6A01G0015080, Dexi6A01G0015110, Dexi6B01G0007920, Dexi6B01G0013390
